D-gluconate degradation in Struthio camelus australis

Class: Carbohydrate acid metabolism. Proteins placed by automatic annotation (unreviewed entries).

Member: gluconokinase (EC 2.7.1.12). Genes: N308_00801 (A0A093JIC9)
  D-gluconate + ATP = 6-phospho-D-gluconate + ADP + H(+) [RHEA:19433]
